A KEGG organism pathway
Organism: Tolumonas auensis (Prokaryotes > Bacteria > other Gammaproteobacteria > Tolumonas)
The steps and any description are KEGG's general ones. This genome's genes are matched to them by orthology.

Reaction sequence 1
1) Phosphatidate => CDP-diacylglycerol. CTP + Phosphatidate <=> Diphosphate + CDP-diacylglycerol (R01799, EC 2.7.7.41). Catalysed by phosphatidate cytidylyltransferase: Tola_2106.
2) CDP-diacylglycerol => Phosphatidylserine. CDP-diacylglycerol + L-Serine <=> CMP + Phosphatidylserine (R01800, EC 2.7.8.8). Catalysed by CDP-diacylglycerol---serine O-phosphatidyltransferase: Tola_3003.
3) Phosphatidylserine => Phosphatidylethanolamine. Phosphatidylserine <=> Phosphatidylethanolamine + CO2 (R02055, EC 4.1.1.65). Catalysed by phosphatidylserine decarboxylase: Tola_2489.

Further reactions
1,2-Diacyl-sn-glycerol => Phosphatidate. ATP + 1,2-Diacyl-sn-glycerol <=> ADP + Phosphatidate (R02240, EC 2.7.1.107). Catalysed by diacylglycerol kinase (ATP): Tola_1000.
sn-Glycerol 3-phosphate <=> Glycerone phosphate. sn-Glycerol 3-phosphate + NAD+ <=> Glycerone phosphate + NADH + H+ (R00842, EC 1.1.1.94). Catalysed by glycerol-3-phosphate dehydrogenase (NAD(P)+): Tola_0509.
1-Acyl-sn-glycerol 3-phosphate => Phosphatidate. Phosphatidate + CoA <=> 1-Acyl-sn-glycerol 3-phosphate + Acyl-CoA (R02241, EC 2.3.1.51). Catalysed by 1-acyl-sn-glycerol-3-phosphate acyltransferase: Tola_0464.
sn-Glycerol 3-phosphate <=> Glycerone phosphate. sn-Glycerol 3-phosphate + NADP+ <=> Glycerone phosphate + NADPH + H+ (R00844, EC 1.1.1.94). Catalysed by glycerol-3-phosphate dehydrogenase (NAD(P)+): Tola_0509.
sn-Glycerol 3-phosphate <=> Glycerone phosphate. sn-Glycerol 3-phosphate + FAD <=> Glycerone phosphate + FADH2 (R00848, EC 1.1.5.3). Catalysed by glycerol-3-phosphate dehydrogenase: Tola_0067; glycerol-3-phosphate dehydrogenase subunit C: Tola_0406.
sn-Glycerol 3-phosphate => 1-Acyl-sn-glycerol 3-phosphate. Acyl phosphate + sn-Glycerol 3-phosphate <=> 1-Acyl-sn-glycerol 3-phosphate + Orthophosphate (R12241, EC 2.3.1.275). Catalysed by acyl phosphate:glycerol-3-phosphate acyltransferase: Tola_2667.
Ethanolamine <=> Acetaldehyde. Ethanolamine <=> Acetaldehyde + Ammonia (R00749, EC 4.3.1.7). Catalysed by ethanolamine ammonia-lyase large subunit: Tola_1536; ethanolamine ammonia-lyase small subunit: Tola_1537.
2-Acyl-sn-glycero-3-phosphoethanolamine => Phosphatidylethanolamine. Acyl-[acyl-carrier protein] + 2-Acyl-sn-glycero-3-phosphoethanolamine <=> Acyl-carrier protein + Phosphatidylethanolamine (R04864, EC 2.3.1.40). Catalysed by acyl-[acyl-carrier-protein]-phospholipid O-acyltransferase / long-chain-fatty-acid--[acyl-carrier-protein] ligase: Tola_3171.
CDP-diacylglycerol => Phosphatidylglycerophosphate. CDP-diacylglycerol + sn-Glycerol 3-phosphate <=> CMP + Phosphatidylglycerophosphate (R01801, EC 2.7.8.5). Catalysed by CDP-diacylglycerol---glycerol-3-phosphate 3-phosphatidyltransferase: Tola_1549.
Phosphatidylglycerophosphate => Phosphatidylglycerol. Phosphatidylglycerophosphate + H2O <=> Phosphatidylglycerol + Orthophosphate (R02029, EC 3.1.3.27). Catalysed by phosphatidylglycerophosphatase A: Tola_2519.
Phosphatidylglycerol => Cardiolipin. 2 Phosphatidylglycerol <=> Cardiolipin + Glycerol (R07390, EC 2.7.8.-). Catalysed by cardiolipin synthase A/B: Tola_0635.

Name of this pathway: Glycerophospholipid metabolism - Tolumonas auensis
KEGG pathway tau00564
Class: Metabolism > Lipid metabolism

Modules complete in this genome
Phosphatidylethanolamine (PE) biosynthesis, PA => PS => PE (M00093)
